Phenylalanine degradation III

Organism: Cannabis sativa subsp. indica
Source: Plant Reactome R-CSK-1119267; GO: L-phenylalanine catabolic process (GO:0006559)

Inferred computationally, by protein orthology, from the curated rice pathway; names of forms and residue numbers follow that pathway's proteins.

Part of: Amino acid catabolism

Steps, following the curated links (steps without a link are placed after those that make their inputs):

(1) Conversion of L-Phe into phenylpyruvate utilizing 2-oxo-glutarate
Inputs: L-Phe + 2OG
Outputs: L-Glu + phenylpyruvate
Location: cytosol
Where:
  L-Phe = L-phenylalanine zwitterion
  2OG = 2-oxoglutarate(2-)
  L-Glu = L-glutamate(1-)
  phenylpyruvate = keto-phenylpyruvic acid

(2) Conversion of cytosolic phenylpyruvate into phenylacetaldehyde
Inputs: phenylpyruvate
Outputs: CO2 + Phenylacetaldehyde
Location: cytosol
Enzyme or catalyst: Homologues of PDC2, phenylpyruvate decarboxylase activity (EC 4.1.1.43)
Where:
  Homologues of PDC2 = any of PK23087.1, PK08127.1
Follows, from another pathway: aromatic amino acid transferase (in Phenylalanine biosynthesis I)
Leads to: step 3

(3) Conversion of cytosolic phenylacetaldehyde into phenylethanol
Inputs: Phenylacetaldehyde + NADH
Outputs: NAD+ + 2-phenylethanol
Location: cytosol
Enzyme or catalyst: ADH, alcohol dehydrogenase (NAD+) activity (EC 1.1.1.1)
Where:
  ADH = any of Homologues of ADH, PK12318.1
  Homologues of ADH = any of PK06669.1, PK08708.1

Genes (5): PK06669.1, PK08127.1, PK08708.1, PK12318.1, PK23087.1